4-aminobenzoate biosynthesis

Organism: Zea mays CML247
Source: MaizeGDB_E2P2_CML247 E2P2 pathway table (computationally predicted pathway/genome database)

Identifier: PWY-6543
Synonyms: pABA biosynthesis I; plastidial PABA biosynthesis; PABA biosynthesis in plastids; p-aminobenzoate biosynthesis I
Pathway class: 4-Aminobenzoate Biosynthesis
Linked pathways: 4-aminobenzoate -> tetrahydrofolate biosynthesis
Evidence in the reference record: experimental

Summary (from the reference record of this pathway):
4-Aminobenzoate is an important metabolic intermediate, leading to the biosynthesis of various products such as folates, ubiquinone (in eukaryotes), and various bacterial antibiotics (e.g.. candicidin). 4-Aminobenzoate is produced from chorismate in two steps. In the first step EC 2.6.1.85, aminodeoxychorismate synthase, synthesizes 4-amino-4-deoxychorismate from chorismate and L-glutamine. The enzyme is composed from two subunit, PabA and PabB (in some organisms they are fused together into a bifunctional protein). PabA functions as a glutaminase, but only when in complex with PabB. PabB is an aminodeoxychorismate synthase that utilizes chorismate, and the nacent ammonia derived from glutamine hydrolysis by PabA, as substrates. In the absence of PabA, PabB can utilize added ammonia (at a reduced rate) to aminate chorismate and produce 4-amino-4-deoxychorismate [PMID 1637823, 2251281]. In the second step EC 4.1.3.38, aminodeoxychorismate lyase (PabC), forms the final product. The reaction involves the elimination of pyruvate from 4-amino-4-deoxychorismate with concomitant aromatization of the cyclohexadiene ring. The enzyme is classified as an α,β-lyase of the fold-type IV family, and requires pyridoxal 5'-phosphate for activity [PMID 11011151].

Reaction steps:
1. chorismate + L-glutamine => 4-amino-4-deoxychorismate + L-glutamate (EC 2.6.1.85; PABASYN-RXN)
   enzyme: aminodeoxychorismate synthase, encoded by Zm00023ab281610
2. 4-amino-4-deoxychorismate => H+ + 4-aminobenzoate + pyruvate (EC 4.1.3.38; ADCLY-RXN)
   enzyme: aminodeoxychorismate lyase, encoded by Zm00023ab122010, Zm00023ab200550, Zm00023ab244710

Genes (4): Zm00023ab281610, Zm00023ab122010, Zm00023ab200550, Zm00023ab244710
